GPR63: predicted functional interactions
Reactome functional interaction network. Organism: Homo sapiens.

GPR63 has a predicted functional interaction (classifier score) with GPR141 (0.89), GPR142 (0.89), GPR150 (0.89), GPR45 (0.91), GPR62 (0.89), MRGPRX4 (0.89), OR6M1 (0.89), OXGR1 (0.89).